UMP biosynthesis via salvage pathway in Paraburkholderia largidicola

Class: Pyrimidine metabolism. Proteins placed by automatic annotation (unreviewed entries).

Sub-pathway: UMP from uracil
Step 1 of 1: uracil phosphoribosyltransferase (EC 2.4.2.9). Genes: upp (PPGU16_22580, A0A7I8BLV5)
  UMP + diphosphate = 5-phospho-alpha-D-ribose 1-diphosphate + uracil [RHEA:13017]
